Penicillium chrysogenum (RamanLab/Metabolic-Modelling-of-the-ISS-Microbiome): Starch and sucrose metabolism
Organism: Penicillium chrysogenum
11 reactions and 28 genes.
The model file names no subsystems; reactions are grouped by the subsystem or pathway that their identifiers have in BiGG, VMH, KEGG or MetaCyc, so a group may be only a fragment of its pathway.

1. beta-glucosidase, EC 3.2.1.21
   CELB + H2O => 2 beta-D-Glucose  (extracellular space)
   Genes: EN45_020740 and EN45_088340 and EN45_016400 and EN45_052640

2. beta-glucosidase, EC 3.2.1.21
   CELB + H2O => 2 beta-D-Glucose  (cytosol)
   Genes: EN45_011820 and EN45_049720 and EN45_035820 and EN45_094680 and EN45_032820 and EN45_004220 and EN45_107000 and EN45_079870 and EN45_012330

3. 1,3-beta-glucan glucohydrolase, EC 3.2.1.39
   1,3-beta-Glucan + H2O => D-Glucose  (cytosol)
   Genes: EN45_021330

4. Trehalose-6-phosphate phosphohydrolase, EC 3.1.3.12
   H2O + Trehalose 6-phosphate => Phosphate + TRHL  (cytosol)
   Genes: EN45_053970

5. Maltose alpha-D-glucosylmutase, EC 5.4.99.16
   TRHL <=> Maltose  (cytosol)
   Genes: EN45_019260

6. maltose glucohydrolase, EC 3.2.1.20
   H2O + Maltose => 2 D-Glucose  (cytosol)
   Genes: EN45_097770 and EN45_084670 and EN45_050490 and EN45_084270 and EN45_091760

7. alpha,alpha-Trehalose glucohydrolase, EC 3.2.1.28
   H2O + TRHL => 2 D-Glucose  (cytosol)
   Genes: EN45_101420

8. 1,3-beta-glucan glucohydrolase, EC 3.2.1.39
   1,3-beta-Glucan + H2O => D-Glucose  (extracellular space)
   Genes: EN45_091890

9. maltose glucohydrolase, EC 3.2.1.20, 2.4.1.8
   H2O + Amylotriose => D-Glucose + Maltose  (cytosol)
   Genes: EN45_097770 and EN45_084670 and EN45_050490 and EN45_084270 and EN45_091760

10. alpha,alpha-Trehalose glucohydrolase, EC 3.2.1.28
   H2O + TRHL => 2 D-Glucose  (extracellular space)
   Genes: EN45_037610

11. maltose glucohydrolase, EC 3.2.1.20
   H2O + Maltose => 2 D-Glucose  (extracellular space)
   Genes: EN45_053200 and EN45_075930 and EN45_014160 and EN45_086140

Genes: EN45_020740, EN45_088340, EN45_016400, EN45_052640, EN45_011820, EN45_049720, EN45_035820, EN45_094680, EN45_032820, EN45_004220, EN45_107000, EN45_079870, EN45_012330, EN45_021330, EN45_053970, EN45_091890, EN45_019260, EN45_097770, EN45_084670, EN45_050490, EN45_084270, EN45_091760, EN45_037610, EN45_101420, EN45_053200, EN45_075930, EN45_014160, EN45_086140